MapMan bin: Coenzyme metabolism > thiamine pyrophosphate biosynthesis > thiazole moiety
Species: Glycine max
Database: MapMan bin assignment (MapMan store resource 533)
Identifier: 7.2.2
Parent bin: Coenzyme metabolism > thiamine pyrophosphate biosynthesis
Child terms with annotated genes: Coenzyme metabolism > thiamine pyrophosphate biosynthesis > thiazole moiety > thiazole synthase (Thi1) (5); Coenzyme metabolism > thiamine pyrophosphate biosynthesis > thiazole moiety > hydroxyethylthiazole kinase (HETK) (1)

Coenzyme metabolism > thiamine pyrophosphate biosynthesis > thiazole moiety > thiazole synthase (Thi1) (5):
- LOC100788953 (thiamine thiazole synthase 2, chloroplastic)
- LOC100794288 (thiamine thiazole synthase 2, chloroplastic)
- SC-04 (thiamin biosynthetic enzyme)
- glyma.03g057200
- SC-03 (thiamin biosynthetic enzyme)

Coenzyme metabolism > thiamine pyrophosphate biosynthesis > thiazole moiety > hydroxyethylthiazole kinase (HETK) (1):
LOC100786113
